One subsystem of Gut microbiome atlas model msp_1647, a genome-scale metabolic model of unclassified Erysipelatoclostridium (metagenomic species pangenome msp_1647): 7 reactions.
The model file names no subsystems; reactions are grouped by the subsystem or pathway that their identifiers have in BiGG, VMH, KEGG or MetaCyc, so a group may be only a fragment of its pathway.

1. Hexosaminidase, EC 3.2.1.52
   H2O + Chitobiose -> 2 N-Acetyl-D-glucosamine  (cytosol)

2. N-Acetyl-D-glucosamine-6-phosphate amidohydrolase, EC 3.5.1.25
   H2O + N-Acetyl-D-glucosamine 6-phosphate -> Acetate + D-Glucosamine phosphate  (cytosol)

3. D-Glucosamine 1-phosphate 1,6-phosphomutase, EC 5.4.2.10, 5.4.2.2
   D-Glucosamine1-phosphate <-> D-Glucosamine phosphate  (cytosol)

4. Acetyl-CoA:D-glucosamine-1-phosphate N-acetyltransferase, EC 2.3.1.157, 2.3.1.4
   Acetyl-CoA + D-Glucosamine1-phosphate -> CoA + H+ + N-Acetyl-D-glucosamine1-phosphate  (cytosol)

5. UTP:N-acetyl-alpha-D-glucosamine-1-phosphate uridylyltransferase, EC 2.7.7.23
   UTP + N-Acetyl-D-glucosamine1-phosphate <-> PPi + UDP-N-acetylglucosamine  (cytosol)

6. Phosphoenolpyruvate:UDP-N-acetyl-D-glucosamine, EC 2.5.1.7
   UDP-N-acetylglucosamine + Phosphoenolpyruvate <-> Phosphate + H+ + UDP-N-acetylglucosamine enolpyruvate  (cytosol)

7. UDP-N-acetylmuramate:NADP+ oxidoreductase, EC 1.1.1.158
   NADPH + H+ + UDP-N-acetylglucosamine enolpyruvate -> NADP + UDP-MurNAc  (cytosol)

Subsystem: Amino sugar and nucleotide sugar metabolism